Organism: Denitrobacterium detoxificans NPOH1, genome GCF_001643775.1 (Actinomycetota); 2 of 9 orthologous groups of one pathway present.

- AarF, Probable protein kinase of UbiI (COG0661): AAY81_RS04750 (WP_066662032.1, 551 aa), AAY81_RS08550 (WP_066663997.1, 541 aa)
- UbiG, 2-polyprenyl-6-hydroxyphenol methylase (COG2227; EC 2.1.1.222): AAY81_RS03710 (WP_066661537.1, 282 aa), AAY81_RS07755 (WP_066663546.1, 212 aa)
Not found in this genome: UbiC (COG3161), UbiA (COG0382), UbiD (COG0043), UbiX (COG0163), UbiH (COG0654), COQ7 (COG2941), COQ4 (COG5031)

Pathway or system: Ubiquinone biosynthesis.
